L-rhamnose degradation in Butyrivibrio proteoclasticus

Class: Carbohydrate degradation. Proteins placed by automatic annotation (unreviewed entries).

Sub-pathway: glycerone phosphate from L-rhamnose
Step 1 of 3: L-rhamnose isomerase (EC 5.3.1.14). Genes: rhaA (SAMN04487928_10374, A0A1I5R1N2)
  L-rhamnopyranose = L-rhamnulose [RHEA:23160]
Step 3 of 3: rhamnulose-1-phosphate aldolase (EC 4.1.2.19). Genes: rhaD (SAMN04487928_10373, A0A1I5R1Z7)
  L-rhamnulose 1-phosphate = (S)-lactaldehyde + dihydroxyacetone phosphate [RHEA:19689]
